Dopamine beta-hydroxylase (Dbh, UniProt Q05754)

Organism: Rattus norvegicus
EC: 1.14.17.1

Function
Conversion of dopamine to noradrenaline.

Reactions catalysed
Dopamine + Ascorbic acid + Oxygen => Norepinephrine + Dehydroascorbic acid + Water